Methylglyoxal degradation in Crenobacter luteus

Class: Secondary metabolite metabolism. Proteins placed by automatic annotation (unreviewed entries).

Sub-pathway: (R)-lactate from methylglyoxal
Step 1 of 2: lactoylglutathione lyase (EC 4.4.1.5). Genes: AVW16_00235 (A0A165F650)
  (R)-S-lactoylglutathione = methylglyoxal + glutathione [RHEA:19069]
Step 2 of 2: hydroxyacylglutathione hydrolase (EC 3.1.2.6). Genes: gloB (AVW16_03425, A0A165EL82)
  an S-(2-hydroxyacyl)glutathione + H2O = a 2-hydroxy carboxylate + glutathione + H(+) [RHEA:21864]
